One subsystem of AGORA2 Klebsiella michiganensis MGH87, a genome-scale metabolic model of Klebsiella michiganensis MGH87, version 2.01: 13 reactions and 12 genes.
Reactions are grouped by the subsystem they have in other AGORA2 strains.

- N6-(1,2-Dicarboxyethyl)-AMP <=> AMP + Fumarate in the cytoplasm. adenylsuccinate lyase (EC 4.3.2.2), encoded by Klebsiella_michiganensis_MGH87__.RAST.CDS.1238.
- (S)-2-[5-Amino-1-(5-phospho-D-ribosyl)imidazole-4-carboxamido]succinate <=> 5-Amino-1-(5-Phospho-D-ribosyl)imidazole-4-carboxamide + Fumarate in the cytoplasm. adenylosuccinate lyase (EC 4.3.2.2), encoded by Klebsiella_michiganensis_MGH87__.RAST.CDS.1238.
- 10-Formyltetrahydrofolate + 5-Amino-1-(5-Phospho-D-ribosyl)imidazole-4-carboxamide <=> 5-Formamido-1-(5-phospho-D-ribosyl)imidazole-4-carboxamide + 5,6,7,8-Tetrahydrofolate in the cytoplasm. Phosphoribosylaminoimidazolecarboxamide Formyltransferase (EC 2.1.2.3), encoded by Klebsiella_michiganensis_MGH87__.RAST.CDS.4404 and Klebsiella_michiganensis_MGH87__.RAST.CDS.4404.
- Water + IMP <=> 5-Formamido-1-(5-phospho-D-ribosyl)imidazole-4-carboxamide in the cytoplasm. IMP Cyclohydrolase (EC 2.1.2.3, 3.5.4.10), encoded by Klebsiella_michiganensis_MGH87__.RAST.CDS.4404 and Klebsiella_michiganensis_MGH87__.RAST.CDS.4404.
- L-glutamine + Water + 5-Phospho-alpha-D-ribose 1-diphosphate => L-glutamate + Diphosphate + 5-Phospho-beta-D-ribosylamine in the cytoplasm. Glutamine Phosphoribosyldiphosphate Amidotransferase (EC 2.4.2.14), encoded by Klebsiella_michiganensis_MGH87__.RAST.CDS.5753.
- ATP + Glycine + 5-Phospho-beta-D-ribosylamine => ADP + N1-(5-Phospho-D-ribosyl)glycinamide + proton + hydrogenphosphate in the cytoplasm. phosphoribosylglycinamide synthetase (EC 6.3.4.13), encoded by Klebsiella_michiganensis_MGH87__.RAST.CDS.4403.
- 10-Formyltetrahydrofolate + N1-(5-Phospho-D-ribosyl)glycinamide => N2-Formyl-N1-(5-phospho-D-ribosyl)glycinamide + proton + 5,6,7,8-Tetrahydrofolate in the cytoplasm. phosphoribosylglycinamide formyltransferase, irreversible (EC 2.1.2.2), encoded by Klebsiella_michiganensis_MGH87__.RAST.CDS.5931.
- ATP + N2-Formyl-N1-(5-phospho-D-ribosyl)glycinamide + L-glutamine + Water => ADP + 2-(Formamido)-N1-(5-phospho-D-ribosyl)acetamidine + L-glutamate + proton + hydrogenphosphate in the cytoplasm. Phosphoribosylformylglycinamidine Synthase (EC 6.3.5.3), encoded by Klebsiella_michiganensis_MGH87__.RAST.CDS.6017 and Klebsiella_michiganensis_MGH87__.RAST.CDS.6017 and unknown gene.
- ATP + 2-(Formamido)-N1-(5-phospho-D-ribosyl)acetamidine => ADP + 5-amino-1-(5-phospho-D-ribosyl)imidazole + 2 proton + hydrogenphosphate in the cytoplasm. phosphoribosylaminoimidazole synthase (EC 6.3.3.1), encoded by Klebsiella_michiganensis_MGH87__.RAST.CDS.5930.
- 5-amino-1-(5-phospho-D-ribosyl)imidazole + ATP + Bicarbonate => 5-amino-1-(5-phospho-D-ribosyl)imidazole-4-carboxylate + ADP + proton + hydrogenphosphate in the cytoplasm. Phosphoribosylaminoimidazole carboxylase (EC 4.1.1.21), encoded by Klebsiella_michiganensis_MGH87__.RAST.CDS.345 and Klebsiella_michiganensis_MGH87__.RAST.CDS.346.
- 5-amino-1-(5-phospho-D-ribosyl)imidazole-4-carboxylate + L-aspartate + ATP => (S)-2-[5-Amino-1-(5-phospho-D-ribosyl)imidazole-4-carboxamido]succinate + ADP + proton + hydrogenphosphate in the cytoplasm. phosphoribosylaminoimidazolesuccinocarboxamide synthase (EC 6.3.2.6), encoded by Klebsiella_michiganensis_MGH87__.RAST.CDS.5916.
- ATP + Formate + N1-(5-Phospho-D-ribosyl)glycinamide => ADP + N2-Formyl-N1-(5-phospho-D-ribosyl)glycinamide + proton + hydrogenphosphate in the cytoplasm. GAR transformylase-T (EC 2.1.2.-), encoded by Klebsiella_michiganensis_MGH87__.RAST.CDS.5253.
- ATP + Inosine => ADP + proton + IMP in the cytoplasm. Insosine Kinase (EC 2.7.1.73), encoded by Klebsiella_michiganensis_MGH87__.RAST.CDS.304.

Genes: Klebsiella_michiganensis_MGH87__.RAST.CDS.1238, Klebsiella_michiganensis_MGH87__.RAST.CDS.4404, Klebsiella_michiganensis_MGH87__.RAST.CDS.345, Klebsiella_michiganensis_MGH87__.RAST.CDS.346, Klebsiella_michiganensis_MGH87__.RAST.CDS.5931, Klebsiella_michiganensis_MGH87__.RAST.CDS.5253, Klebsiella_michiganensis_MGH87__.RAST.CDS.5753, Klebsiella_michiganensis_MGH87__.RAST.CDS.304, Klebsiella_michiganensis_MGH87__.RAST.CDS.4403, Klebsiella_michiganensis_MGH87__.RAST.CDS.5930, Klebsiella_michiganensis_MGH87__.RAST.CDS.5916, Klebsiella_michiganensis_MGH87__.RAST.CDS.6017

Subsystem: Purine synthesis